Organism: Phyllostachys edulis
Source: MapMan bin assignment (PLAZA 5.0)

Genes assigned to this bin (5):
PH02Gene07398, PH02Gene12376, PH02Gene25216, PH02Gene31756, PH02Gene32947

MapMan bin: Solute transport > carrier-mediated transport > MFS superfamily > iron-regulated metal cation transporter (FPN)
Identifier: 24.2.2.13
Parent bin: Solute transport > carrier-mediated transport > MFS superfamily
